A KEGG organism pathway
Organism: Drosophila mojavensis (Eukaryotes > Animals > Insects > Diptera)
Projected from a reference pathway through KEGG orthologs, so not all of it need apply to this organism.

## Reactions
- Riboflavin => FMN. ATP + Riboflavin <=> ADP + FMN (R00549, EC 2.7.1.26). Catalysed by riboflavin kinase: Dmoj_GI22835.
- FMN => FAD. ATP + FMN <=> Diphosphate + FAD (R00161, EC 2.7.7.2). Catalysed by FAD synthetase: Dmoj_GI16275.
- FMN => Riboflavin. FMN + H2O <=> Riboflavin + Orthophosphate (R00548, EC 3.1.3.2). Catalysed by low molecular weight phosphotyrosine protein phosphatase: Dmoj_GI24419, Dmoj_GI24420, Dmoj_GI24422; lysosomal acid phosphatase: Dmoj_GI21969, Dmoj_GI22190.
- Riboflavin => Reduced riboflavin. Reduced riboflavin + NADP+ <=> Riboflavin + NADPH + H+ (R05707, EC 1.5.1.30). Catalysed by biliverdin reductase / flavin reductase: Dmoj_GI24882.
- FAD => FADH2. FAD + NADPH + H+ <=> FADH2 + NADP+ (R09520, EC 1.5.1.30). Catalysed by biliverdin reductase / flavin reductase: Dmoj_GI24882.

## Compounds on the reference map, across all species
FAD; GTP; FMN; D-Ribulose 5-phosphate; Dimethylallyl diphosphate; Riboflavin; Ribitol; Reduced riboflavin; 5-Amino-6-(5'-phosphoribosylamino)uracil; 2,5-Diamino-6-(5-phospho-D-ribosylamino)pyrimidin-4(3H)-one; FADH2; Prenol; Lumichrome; Reduced FMN; Dimethylbenzimidazole; 6,7-Dimethyl-8-(D-ribityl)lumazine; 5-Amino-6-(5'-phospho-D-ribitylamino)uracil; 5-Amino-6-(1-D-ribitylamino)uracil; 7-Hydroxy-6-methyl-8-ribityllumazine; L-3,4-Dihydroxybutan-2-one 4-phosphate; 2-Amino-5-formylamino-6-(5-phospho-D-ribosylamino)pyrimidin-4(3H)-one; 2,5-Diamino-6-(5-phospho-D-ribitylamino)pyrimidin-4(3H)-one; Dimethylallyl phosphate; Prenylated FMNH2

The pathway described above: Riboflavin metabolism - Drosophila mojavensis
KEGG pathway dmo00740
Class: Metabolism > Metabolism of cofactors and vitamins

## Related pathways
- Pentose phosphate pathway; Pentose and glucuronate interconversions; Purine metabolism; Porphyrin metabolism; Terpenoid backbone biosynthesis
